One subsystem of EMBL GEMs Clostridium saccharobutylicum DSM 13864, a genome-scale metabolic model of Clostridium saccharobutylicum DSM 13864: 3 reactions and 1 gene.
The model file names no subsystems; reactions are grouped by the subsystem or pathway that their identifiers have in BiGG, VMH, KEGG or MetaCyc, so a group may be only a fragment of its pathway.

1. Fatty acid  CoA ligase  hexadecanoate, EC 6.2.1.3
   ATP + CoA + Hexadecanoate (n-C16:0) → AMP + Palmitoyl-CoA (n-C16:0CoA) + Diphosphate  (cytosol)
   Genes: WP_041716619.1

2. Fatty acid  CoA ligase  hexadecenoate
   ATP + CoA + Hexadecenoate (n-C16:1) → AMP + Hexadecenoyl-CoA (n-C16:1CoA) + Diphosphate  (cytosol)
   Genes: WP_041716619.1

3. Fatty acid  CoA ligase  octadecenoate
   ATP + CoA + Octadecenoate (n-C18:1) → AMP + Octadecenoyl-CoA (n-C18:1CoA) + Diphosphate  (cytosol)
   Genes: WP_041716619.1

Subsystem: Fatty acid activation